A KEGG organism pathway
Organism: Natranaerofaba carboxydovora (Prokaryotes > Bacteria > Clostridia > Natranaerofaba)
Genes are placed on KEGG's reference pathway by orthology. The organism may not use every step.

Reactions
  L-Glutamate => L-Glutamyl 5-phosphate. ATP + L-Glutamate <=> ADP + L-Glutamyl 5-phosphate (R00239, EC 2.7.2.11). Catalysed by glutamate 5-kinase: proB (ACONDI_01654).
  L-Glutamyl 5-phosphate => L-Glutamate 5-semialdehyde. L-Glutamate 5-semialdehyde + Orthophosphate + NADP+ <=> L-Glutamyl 5-phosphate + NADPH + H+ (R03313, EC 1.2.1.41). Catalysed by glutamate-5-semialdehyde dehydrogenase: proA (ACONDI_01655).

This pathway is Carbapenem biosynthesis - Natranaerofaba carboxydovora.
KEGG pathway ncd00332
Class: Metabolism > Biosynthesis of other secondary metabolites
